L-homocysteine biosynthesis in Trinickia caryophylli

Class: Amino-acid biosynthesis. Proteins placed by automatic annotation (unreviewed entries).

Sub-pathway: L-homocysteine from S-adenosyl-L-homocysteine
Step 1 of 1: adenosylhomocysteinase (EC 3.13.2.1). Genes: ahcY (SAMN06295900_108143, A0A1X7FAM1)
  S-adenosyl-L-homocysteine + H2O = L-homocysteine + adenosine [RHEA:21708]
